Phosphatidylinositol signaling pathway in Drosophila albomicans

Class: Signal transduction. Proteins placed by automatic annotation (unreviewed entries).

Other members. Genes: LOC117563954 (A0A6P8XHE6)
